pseudouridine degradation

Organism: Spirodela polyrhiza
Source: SpirodelaCyc enzyme list, placed on PMN pathways by enzyme name (computationally predicted pathway/genome database)

Steps:
1. pseudouridine + ATP => H+ + pseudouridine 5'-phosphate + ADP (EC 2.7.1.83; PSEUDOURIDINE-KINASE-RXN)
   no enzyme is linked to this step in the database
2. H2O + pseudouridine 5'-phosphate => D-ribofuranose 5-phosphate + uracil (EC 4.2.1.70; RXN0-5398)
   enzyme: pseudouridine-5'-phosphate glycosidase, encoded by SPIPO29G0014600, SPIPO0G0077800, SPIPO1G0073000

Genes (3): SPIPO29G0014600, SPIPO0G0077800, SPIPO1G0073000

Identifier: PWY-6019
Pathway class: Purine Nucleotide Degradation
Evidence in the reference record: computational

Summary (from the reference record of this pathway):
A bewildering number of post-transcriptional modifications are introduced into cellular RNAs by different enzymes [PMID 12581659]. The most abundant post-transcriptional nucleobase modification in cellular RNAs is the isomerization of uridine to pseudouridine, which is carried out by the enzyme pseudouridine synthase in a reaction that does not require any cofactors. In pseudouridine uracil is bound to the to ribose through C5 rather than through N1 as is the case for uridine. The synthase severs the normal glycosidic C-N bond of uridine, flips the uracil moiety along its N3-C6 axis, and forms a glycosidic C-C bond with C5. Pseudouridine is one of few molecules that have a glycosidic C-C bond.

Pseudouridine synthases belong to four different families, which are represented in Escherichia coli by the truA, truB, rluA and rsuA. The only sequence element that is absolutely conserved among the four families of enzymes is a catalytic aspartic acid [PMID 9425056, 11720289, 10428788].

Pseudouridylation is found in organisms from all kingdoms. Mammalian rRNA contains about 100 pseudouridines per ribosome, and tRNAs contain an average of 3 - 4 pseudouridines. While many eukaryotes possess the ability to degrade pseudouridine, mammals appear to have lost this ability, and pseudouridine is excreted in their urine.

Pseudouridine has been shown to serve as a source of uracil for a strain of Escherichia coli that is deficient in pyrimidine synthesis [PMID 4882030]. It was shown that pseudouridine was first phosphorylated by a kinase to pseudouridine 5'-phosphate [PMID 4334133], followed by hydrolysis to D-ribose 5-phosphate and uracil [PMID 4912525]. The genes encoding these two enzymes have been discovered in Escherichia coli UTI89, a uropathogenic strain [PMID 18591240]. The genes were cloned, and the enzymes were purified and characterized, conforming the proposed function.

Similar genes were found in the genomes of many bacteria and almost all eukaryotes [PMID 18591240].
